One subsystem of EMBL GEMs Desulfotomaculum thermocisternum DSM 10259, a genome-scale metabolic model of Desulfotomaculum thermocisternum DSM 10259: 3 reactions and 3 genes.
The model file names no subsystems; reactions are grouped by the subsystem or pathway that their identifiers have in BiGG, VMH, KEGG or MetaCyc, so a group may be only a fragment of its pathway.

- ATP + CoA + Hexadecanoate (n-C16:0) => AMP + Palmitoyl-CoA (n-C16:0CoA) + Diphosphate in the cytosol. Fatty acid  CoA ligase  hexadecanoate (EC 6.2.1.3), encoded by WP_027356119.1 or WP_027356600.1 or WP_027357193.1.
- ATP + CoA + Hexadecenoate (n-C16:1) => AMP + Hexadecenoyl-CoA (n-C16:1CoA) + Diphosphate in the cytosol. Fatty acid  CoA ligase  hexadecenoate, encoded by WP_027356119.1 or WP_027356600.1 or WP_027357193.1.
- ATP + CoA + Octadecenoate (n-C18:1) => AMP + Octadecenoyl-CoA (n-C18:1CoA) + Diphosphate in the cytosol. Fatty acid  CoA ligase  octadecenoate, encoded by WP_027356119.1 or WP_027356600.1 or WP_027357193.1.

Subsystem: Fatty acid activation